Glycerophospholipid metabolism in [Corallococcus] sp. CAG:1435 (metagenomic species pangenome msp_1186)
Subsystem of Gut microbiome atlas model msp_1186, a genome-scale metabolic model of [Corallococcus] sp. CAG:1435 (metagenomic species pangenome msp_1186). It holds 8 reactions.
The model file names no subsystems; reactions are grouped by the subsystem or pathway that their identifiers have in BiGG, VMH, KEGG or MetaCyc, so a group may be only a fragment of its pathway.

- H2O + Glycerophosphocholine -> Glycerol-3-phosphate + Choline in the cytosol. sn-Glycero-3-phosphocholine glycerophosphohydrolase (EC 3.1.4.2, 3.1.4.46), no gene assigned.
- FAD + Glycerol-3-phosphate <-> Glycerone-phosphate + FADH2 in the cytosol. sn-Glycerol-3-phosphate:(acceptor) 2-oxidoreductase (EC 1.1.99.5), no gene assigned.
- Glycerol-3-phosphate + CDP-diacylglycerol -> CMP + Phosphatidylglycerophosphate in the cytosol. CDPdiacylglycerol:sn-glycerol-3-phosphate 3-phosphatidyltransferase (EC 2.7.8.5), no gene assigned.
- H2O + Glycerophosphoethanolamine -> Glycerol-3-phosphate + Aminoethanol in the cytosol. sn-Glycero-3-phosphoethanolamine glycerophosphohydrolase (EC 3.1.4.2, 3.1.4.46), no gene assigned.
- CTP + 1,2-diacyl-sn-glycerol 3-phosphate <-> PPi + CDP-diacylglycerol in the cytosol. CTP:phosphatidate cytidyltransferase (EC 2.7.7.41), no gene assigned.
- CDP-diacylglycerol + Phosphatidylglycerol -> CMP + Cardiolipin in the cytosol. rxn06081 (EC 2.7.8.-), no gene assigned.
- 2 Phosphatidylglycerol <-> Glycerol + Cardiolipin in the cytosol. cardiolipin synthase (EC 2.7.8.-), no gene assigned.
- NADPH + H+ + Acylglycerone phosphate -> NADP + 1-Acyl-sn-glycerol 3-phosphate in the cytosol. rxn06233 (EC 1.1.1.101), no gene assigned.